Ccl3
Organism: Mus musculus (translated from human by orthology)
Modification: phosphorylation
Evidence: text mining, prediction, high-throughput screens or automatic expansion of pathway diagrams; not curated as such by hand; the effect may be indirect
Protein name: C-C motif chemokine 3

Proteins and sites reported downstream:
1. Stat3: Tyr704 [REACH; PMID 32858764]; Tyr705 [REACH; PMID 32858764]